Lysine degradation - Gloeocapsa sp. PCC 7428
KEGG pathway glp00310
Organism: Gloeocapsa sp. PCC 7428 (Prokaryotes > Bacteria > Cyanobacteriota > Gloeocapsa)
Projected from a reference pathway through KEGG orthologs, so not all of it need apply to this organism.
Class: Metabolism > Amino acid metabolism

[Reactions]
- 5-Oxopentanoate <=> Glutarate. 5-Oxopentanoate + NAD+ + H2O <=> Glutarate + NADH + H+ (R02401, EC 1.2.1.20). Catalysed by succinate-semialdehyde dehydrogenase / glutarate-semialdehyde dehydrogenase: Glo7428_2018.
- (S)-2-Hydroxyglutarate => 2-Oxoglutarate. (S)-2-Hydroxyglutarate + Quinone <=> 2-Oxoglutarate + Hydroquinone (R12217, EC 1.1.5.13). Catalysed by (S)-2-hydroxyglutarate dehydrogenase: Glo7428_1299, Glo7428_2878.
- Enzyme N6-(dihydrolipoyl)lysine => Enzyme N6-(lipoyl)lysine. Enzyme N6-(dihydrolipoyl)lysine + NAD+ <=> Enzyme N6-(lipoyl)lysine + NADH + H+ (R07618, EC 1.8.1.4). Catalysed by dihydrolipoyl dehydrogenase: Glo7428_3189.
- 4-Trimethylammoniobutanal => 4-Trimethylammoniobutanoate. 4-Trimethylammoniobutanal + NAD+ + H2O <=> 4-Trimethylammoniobutanoate + NADH + H+ (R03283, EC 1.2.1.3). Catalysed by aldehyde dehydrogenase (NAD+): Glo7428_0458.
